One subsystem of EMBL GEMs Hydrogenobacter thermophilus TK 6, a genome-scale metabolic model of Hydrogenobacter thermophilus TK 6: 19 reactions and 20 genes.
The model file names no subsystems; reactions are grouped by the subsystem or pathway that their identifiers have in BiGG, VMH, KEGG or MetaCyc, so a group may be only a fragment of its pathway.

- D-Erythrose 4-phosphate + H2O + Phosphoenolpyruvate -> 2-Dehydro-3-deoxy-D-arabino-heptonate 7-phosphate + Phosphate in the cytosol. 3-deoxy-D-arabino-heptulosonate 7-phosphate synthetase (EC 2.5.1.54), no gene assigned.
- 2-Dehydro-3-deoxy-D-arabino-heptonate 7-phosphate -> 3-Dehydroquinate + Phosphate in the cytosol. 3-dehydroquinate synthase (EC 4.2.3.4), encoded by WP_012962715.1.
- 3-Dehydroquinate -> 3-Dehydroshikimate + H2O in the cytosol. 3-dehydroquinate dehydratase, irreversible (EC 4.2.1.10), encoded by WP_012962842.1.
- 3-Dehydroshikimate + H+ + Nicotinamide adenine dinucleotide phosphate - reduced <-> Nicotinamide adenine dinucleotide phosphate + Shikimate in the cytosol. Shikimate dehydrogenase (EC 1.1.1.282), encoded by WP_012963939.1.
- ATP + Shikimate -> ADP + H+ + Shikimate 5-phosphate in the cytosol. Shikimate kinase (EC 2.7.1.71), encoded by WP_012962715.1.
- Phosphoenolpyruvate + Shikimate 5-phosphate <-> 5-O-(1-Carboxyvinyl)-3-phosphoshikimate + Phosphate in the cytosol. 3-phosphoshikimate 1-carboxyvinyltransferase (EC 2.5.1.19), encoded by WP_012963307.1 or WP_012964356.1.
- 5-O-(1-Carboxyvinyl)-3-phosphoshikimate -> Chorismate + Phosphate in the cytosol. Chorismate synthase (EC 4.2.3.5), encoded by WP_012962864.1.
- Chorismate + L-Glutamine -> Anthranilate + L-Glutamate + H+ + Pyruvate in the cytosol. Anthranilate synthase (EC 4.1.3.27), encoded by WP_012962726.1 or WP_012963012.1 or (WP_012962726.1 and WP_012963412.1).
- Anthranilate + 5-Phospho-alpha-D-ribose 1-diphosphate -> Diphosphate + N-(5-Phospho-D-ribosyl)anthranilate in the cytosol. Anthranilate phosphoribosyltransferase (EC 2.4.2.18), encoded by WP_012962726.1 or WP_012963012.1 or WP_012964118.1.
- N-(5-Phospho-D-ribosyl)anthranilate -> 1-(2-Carboxyphenylamino)-1-deoxy-D-ribulose 5-phosphate in the cytosol. Phosphoribosylanthranilate isomerase (irreversible) (EC 5.3.1.24), encoded by WP_012962841.1.
- 1-(2-Carboxyphenylamino)-1-deoxy-D-ribulose 5-phosphate + H+ -> C'-(3-Indolyl)-glycerol 3-phosphate + CO2 + H2O in the cytosol. Indole-3-glycerol-phosphate synthase (EC 4.1.1.48), encoded by WP_012962759.1.
- C'-(3-Indolyl)-glycerol 3-phosphate + L-Serine -> Glyceraldehyde 3-phosphate + H2O + L-Tryptophan in the cytosol. Tryptophan synthase (indoleglycerol phosphate) (EC 4.2.1.20), encoded by (WP_012963674.1 and WP_012964330.1) or (WP_012963703.1 and WP_012964330.1).
- C'-(3-Indolyl)-glycerol 3-phosphate -> Glyceraldehyde 3-phosphate + Indole in the cytosol. Tryptophan synthase (indoleglycerol phosphate) (EC 4.2.1.20), encoded by WP_012964330.1.
- Indole + L-Serine -> H2O + L-Tryptophan in the cytosol. Tryptophan synthase (indole) (EC 4.2.1.20), encoded by WP_012963674.1 or WP_012963703.1.
- 2-Oxoglutarate + L-Phenylalanine <-> L-Glutamate + Phenylpyruvate in the cytosol. Phenylalanine transaminase (EC 2.6.1.9), encoded by WP_012962658.1 or WP_012962884.1 or WP_012963006.1 or WP_012964157.1.
- 2-Oxoglutarate + L-Tyrosine <-> 3-(4-Hydroxyphenyl)pyruvate + L-Glutamate in the cytosol. Tyrosine transaminase (EC 2.6.1.1, 2.6.1.5, 2.6.1.57), encoded by WP_012962658.1 or WP_012963006.1 or WP_012964157.1.
- Chorismate -> Prephenate in the cytosol. Chorismate mutase (EC 5.4.99.5), encoded by WP_012964028.1.
- Nicotinamide adenine dinucleotide + Prephenate -> 3-(4-Hydroxyphenyl)pyruvate + CO2 + Nicotinamide adenine dinucleotide - reduced in the cytosol. Prephenate dehydrogenase (EC 1.3.1.12), encoded by WP_012963307.1.
- H+ + Prephenate -> CO2 + H2O + Phenylpyruvate in the cytosol. Prephenate dehydratase (EC 4.2.1.91), encoded by WP_012964028.1.

Genes: WP_012962726.1, WP_012963012.1, WP_012964118.1, WP_012963412.1, WP_012964028.1, WP_012962864.1, WP_012962715.1, WP_012962842.1, WP_012962759.1, WP_012962658.1, WP_012962884.1, WP_012963006.1, WP_012964157.1, WP_012963307.1, WP_012962841.1, WP_012964356.1, WP_012963939.1, WP_012963674.1, WP_012964330.1, WP_012963703.1

Subsystem: Tyrosine, Tryptophan, and Phenylalanine Metabolism